One subsystem of EMBL GEMs Corynebacterium stationis 622 DSM 20302, a genome-scale metabolic model of Corynebacterium stationis 622 DSM 20302: 56 reactions and 29 genes.
The model file names no subsystems; reactions are grouped by the subsystem or pathway that their identifiers have in BiGG, VMH, KEGG or MetaCyc, so a group may be only a fragment of its pathway.

1. D-alanine-D-alanine ligase (reversible), EC 6.3.2.4
   2 D-Alanine + ATP <=> ADP + D-Alanyl-D-alanine + H+ + Phosphate  (cytosol)
   Genes: CSTAT_RS07310

2. UDP-N-acetylmuramoyl-L-alanyl-D-glutamyl-meso-2,6-diaminopimeloyl-D-alanyl-D-alanine synthetase, EC 6.3.2.10
   D-Alanyl-D-alanine + ATP + UDP-N-acetylmuramoyl-L-alanyl-D-gamma-glutamyl-meso-2,6-diaminopimelate => ADP + H+ + Phosphate + UDP-N-acetylmuramoyl-L-alanyl-D-glutamyl-meso-2,6-diaminopimeloyl-D-alanyl-D-alanine  (cytosol)
   Genes: CSTAT_RS04785

3. Phospho-N-acetylmuramoyl-pentapeptide-transferase (meso-2,6-diaminopimelate), EC 2.7.8.13
   Undecaprenyl phosphate + UDP-N-acetylmuramoyl-L-alanyl-D-glutamyl-meso-2,6-diaminopimeloyl-D-alanyl-D-alanine => Undecaprenyl-diphospho-N-acetylmuramoyl-L-alanyl-D-glutamyl-meso-2,6-diaminopimeloyl-D-alanyl-D-alanine + UMP  (cytosol)
   Genes: mraY

4. UDP-N-acetylglucosamine-N-acetylmuramyl-(pentapeptide)pyrophosphoryl-undecaprenol N-acetylglucosamine transferase, EC 2.4.1.227
   UDP-N-acetyl-D-glucosamine + Undecaprenyl-diphospho-N-acetylmuramoyl-L-alanyl-D-glutamyl-meso-2,6-diaminopimeloyl-D-alanyl-D-alanine => H+ + Undecaprenyl-diphospho-N-acetylmuramoyl-(N-acetylglucosamine)-L-ala-D-glu-meso-2,6-diaminopimeloyl-D-ala-D-ala + UDP  (cytosol)
   Genes: murG

5. Fatty-acid-CoA thioesterase (decanoate), EC 3.1.2.2
   Decanoyl-CoA (n-C10:0CoA) + H2O => CoA + Decanoate (n-C10:0) + H+  (cytosol)
   Genes: WP_075723818.1

6. Fatty-acid-CoA thioesterase (octanoate)
   H2O + Octanoyl-CoA (n-C8:0CoA) => CoA + H+ + Octanoate (n-C8:0)  (cytosol)
   Genes: WP_075723818.1

7. Fatty-acid-CoA ligase (dodecanoate transport via vectoral Co-A coupling)
   ATP [cytosol] + CoA [cytosol] + Dodecanoate (n-C12:0) [periplasm] + H+ [periplasm] => AMP [cytosol] + Dodecanoyl-CoA (n-C12:0CoA) [cytosol] + H+ [cytosol] + Diphosphate [cytosol]
   Genes: WP_075722267.1 or CSTAT_RS07890

8. Fatty-acid-CoA thioesterase (dodecanoate), EC 3.1.2.2
   Dodecanoyl-CoA (n-C12:0CoA) + H2O => CoA + Dodecanoate (n-C12:0) + H+  (cytosol)
   Genes: WP_075723818.1

9. Fatty-acid-CoA ligase (tetradecanoate transport via vectoral Co-A coupling)
   ATP [cytosol] + CoA [cytosol] + H+ [periplasm] + Tetradecanoate (n-C14:0) [periplasm] => AMP [cytosol] + H+ [cytosol] + Diphosphate [cytosol] + Tetradecanoyl-CoA (n-C14:0CoA) [cytosol]
   Genes: WP_075722267.1 or CSTAT_RS07890

10. Fatty-acid-CoA thioesterase (tetradecanoate), EC 3.1.2.2
   H2O + Tetradecanoyl-CoA (n-C14:0CoA) => CoA + H+ + Tetradecanoate (n-C14:0)  (cytosol)
   Genes: WP_075723818.1 or CSTAT_RS11030

11. Fatty-acid-CoA ligase (tetradecenoate transport via vectoral Co-A coupling)
   ATP [cytosol] + CoA [cytosol] + H+ [periplasm] + Tetradecenoate (n-C14:1) [periplasm] => AMP [cytosol] + H+ [cytosol] + Diphosphate [cytosol] + Tetradecenoyl-CoA (n-C14:1CoA) [cytosol]
   Genes: WP_075722267.1 or CSTAT_RS07890

12. Fatty-acid-CoA thioesterase (tetradecenoate)
   H2O + Tetradecenoyl-CoA (n-C14:1CoA) => CoA + H+ + Tetradecenoate (n-C14:1)  (cytosol)
   Genes: WP_075723818.1

13. Fatty-acid-CoA ligase (hexadecanoate transport via vectoral Co-A coupling)
   ATP [cytosol] + CoA [cytosol] + H+ [periplasm] + Hexadecanoate (n-C16:0) [periplasm] => AMP [cytosol] + H+ [cytosol] + Palmitoyl-CoA (n-C16:0CoA) [cytosol] + Diphosphate [cytosol]
   Genes: WP_075722267.1 or CSTAT_RS07890

14. Fatty-acid-CoA thioesterase (hexadecanoate), EC 3.1.2.22
   H2O + Palmitoyl-CoA (n-C16:0CoA) => CoA + H+ + Hexadecanoate (n-C16:0)  (cytosol)
   Genes: WP_075723818.1 or CSTAT_RS11030

15. Acyl-[acyl-carrier-protein] synthetase  (n-C16:0), EC 6.2.1.20
   Acyl carrier protein + ATP + Hexadecanoate (n-C16:0) => AMP + Palmitoyl-ACP (n-C16:0ACP) + Diphosphate  (cytosol)

16. Fatty-acid-CoA ligase (hexadecenoate transport via vectoral Co-A coupling)
   ATP [cytosol] + CoA [cytosol] + H+ [periplasm] + Hexadecenoate (n-C16:1) [periplasm] => AMP [cytosol] + H+ [cytosol] + Hexadecenoyl-CoA (n-C16:1CoA) [cytosol] + Diphosphate [cytosol]
   Genes: WP_075722267.1 or CSTAT_RS07890

17. Fatty-acid-CoA thioesterase (hexadecenoate)
   H2O + Hexadecenoyl-CoA (n-C16:1CoA) => CoA + H+ + Hexadecenoate (n-C16:1)  (cytosol)
   Genes: WP_075723818.1 or CSTAT_RS11030

18. Fatty-acid-CoA ligase (octadecanoate transport via vectoral Co-A coupling)
   ATP [cytosol] + CoA [cytosol] + H+ [periplasm] + Octadecanoate (n-C18:0) [periplasm] => AMP [cytosol] + H+ [cytosol] + Diphosphate [cytosol] + Stearoyl-CoA (n-C18:0CoA) [cytosol]
   Genes: WP_075722267.1 or CSTAT_RS07890

19. Fatty-acid-CoA thioesterase (octadecanoate), EC 3.1.2.2
   H2O + Stearoyl-CoA (n-C18:0CoA) => CoA + H+ + Octadecanoate (n-C18:0)  (cytosol)
   Genes: WP_075723818.1

20. Fatty-acid-CoA ligase (octadecenoate transport via vectoral Co-A coupling)
   ATP [cytosol] + CoA [cytosol] + H+ [periplasm] + Octadecenoate (n-C18:1) [periplasm] => AMP [cytosol] + H+ [cytosol] + Octadecenoyl-CoA (n-C18:1CoA) [cytosol] + Diphosphate [cytosol]
   Genes: WP_075722267.1 or CSTAT_RS07890

21. Fatty-acid-CoA thioesterase (octadecenoate)
   H2O + Octadecenoyl-CoA (n-C18:1CoA) => CoA + H+ + Octadecenoate (n-C18:1)  (cytosol)
   Genes: WP_075723818.1

22. Fatty-acid-CoA ligase (hexanoate transport via vectoral Co-A coupling)
   ATP [cytosol] + CoA [cytosol] + H+ [periplasm] + Hexanoate (n-C6:0) [periplasm] => AMP [cytosol] + H+ [cytosol] + Hexanoyl-CoA (n-C6:0CoA) [cytosol] + Diphosphate [cytosol]
   Genes: WP_075722267.1 or CSTAT_RS07890

23. Fatty-acid-CoA thioesterase (hexanoate)
   H2O + Hexanoyl-CoA (n-C6:0CoA) => CoA + H+ + Hexanoate (n-C6:0)  (cytosol)
   Genes: WP_075723818.1

24. Glucosamine-1-phosphate N-acetyltransferase, EC 2.3.1.157
   Acetyl-CoA + D-Glucosamine 1-phosphate => N-Acetyl-D-glucosamine 1-phosphate + CoA + H+  (cytosol)
   Genes: WP_075723143.1

25. UDP-N-acetylglucosamine diphosphorylase, EC 2.7.7.23
   N-Acetyl-D-glucosamine 1-phosphate + H+ + UTP => Diphosphate + UDP-N-acetyl-D-glucosamine  (cytosol)
   Genes: WP_075723143.1

26. UDP-N-acetylglucosamine 1-carboxyvinyltransferase, EC 2.5.1.7
   Phosphoenolpyruvate + UDP-N-acetyl-D-glucosamine => Phosphate + UDP-N-acetyl-3-O-(1-carboxyvinyl)-D-glucosamine  (cytosol)
   Genes: murA

27. UDP-N-acetylenolpyruvoylglucosamine reductase, EC 1.3.1.98
   H+ + NADPH + UDP-N-acetyl-3-O-(1-carboxyvinyl)-D-glucosamine => NADP+ + UDP-N-acetylmuramate  (cytosol)
   Genes: CSTAT_RS01835

28. UDP-N-acetylmuramoyl-L-alanine synthetase, EC 6.3.2.8
   L-Alanine + ATP + UDP-N-acetylmuramate => ADP + H+ + Phosphate + UDP-N-acetylmuramoyl-L-alanine  (cytosol)
   Genes: murC

29. UDP-N-acetylmuramoyl-L-alanyl-D-glutamate synthetase, EC 6.3.2.9
   ATP + D-Glutamate + UDP-N-acetylmuramoyl-L-alanine => ADP + H+ + Phosphate + UDP-N-acetylmuramoyl-L-alanyl-D-glutamate  (cytosol)
   Genes: murD

30. UDP-N-acetylmuramoyl-L-alanyl-D-glutamyl-meso-2,6-diaminopimelate synthetase, EC 6.3.2.13
   Meso-2,6-Diaminoheptanedioate + ATP + UDP-N-acetylmuramoyl-L-alanyl-D-glutamate => ADP + H+ + Phosphate + UDP-N-acetylmuramoyl-L-alanyl-D-gamma-glutamyl-meso-2,6-diaminopimelate  (cytosol)
   Genes: CSTAT_RS04780 or CSTAT_RS01455

31. Alpha-D-glucose cytidylyltransferase, EC 2.7.7.33
   CTP + D-Glucose 1-phosphate + H+ <=> Diphosphate + CDP-glucose  (cytosol)

32. CDP glucose 4 6 dehydratase, EC 4.2.1.45
   CDP-glucose => H2O + CDP-4-dehydro-6-deoxy-D-glucose  (cytosol)

33. CDP 4 dehydro 6 deoxyglucose reductase
   H+ + NADH + CDP-4-dehydro-6-deoxy-D-glucose => H2O + NAD+ + CDP-4-dehydro-3-6-dideoxy-D-glucose  (cytosol)

34. CDP abequose synthase
   H+ + NADH + CDP-4-dehydro-3-6-dideoxy-D-glucose => NAD+ + CDP-abequose  (cytosol)

35. Abequosyl transferase
   CDP-abequose + Undecaprenyl diphosphate galactose-rhamnose-mannose => CDP + H+ + Undecaprenyl diphosphate galactose-rhamnose-mannose-abequose  (cytosol)

36. O-antigen Acetyl-Transferase
   Acetyl-CoA + Undecaprenyl diphosphate galactose-rhamnose-mannose-abequose => CoA + Undecaprenyl diphosphate galactose-rhamnose-mannose-abequose-acetyl  (cytosol)

37. Glucose-1-phosphate thymidylyltransferase, EC 2.7.7.24
   DTTP + D-Glucose 1-phosphate + H+ => DTDPglucose + Diphosphate  (cytosol)
   Genes: rfbA

38. DTDPglucose 4,6-dehydratase, EC 4.2.1.46
   DTDPglucose => DTDP-4-dehydro-6-deoxy-D-glucose + H2O  (cytosol)
   Genes: wzt or rfbB

39. DTDP-4-dehydrorhamnose 3,5-epimerase, EC 5.1.3.13
   DTDP-4-dehydro-6-deoxy-D-glucose => DTDP-4-dehydro-6-deoxy-L-mannose  (cytosol)

40. DTDP-4-dehydrorhamnose reductase, EC 1.1.1.133
   DTDP-4-dehydro-6-deoxy-L-mannose + H+ + NADPH => DTDP-L-rhamnose + NADP+  (cytosol)
   Genes: CSTAT_RS01750

41. Rhamnosyl transferase
   DTDP-L-rhamnose + Undecaprenyl diphosphate galactose => DTDP + H+ + Undecaprenyl diphosphate galactose-rhamnose  (cytosol)

42. Mannosyl transferase
   GDP-D-mannose + Undecaprenyl diphosphate galactose-rhamnose => GDP + H+ + Undecaprenyl diphosphate galactose-rhamnose-mannose  (cytosol)

43. UTP-glucose-1-phosphate uridylyltransferase (irreversible), EC 2.7.7.9
   D-Glucose 1-phosphate + H+ + UTP => Diphosphate + UDPglucose  (cytosol)
   Genes: CSTAT_RS09145

44. UDPglucose 6-dehydrogenase, EC 1.1.1.22
   H2O + 2 NAD+ + UDPglucose => 3 H+ + 2 NADH + UDP-D-glucuronate  (cytosol)
   Genes: WP_075723925.1

45. Glutamine-fructose-6-phosphate transaminase, EC 2.6.1.16
   D-Fructose 6-phosphate + L-Glutamine => D-Glucosamine 6-phosphate + L-Glutamate  (cytosol)
   Genes: glmS

46. Glutamate racemase, EC 5.1.1.3
   D-Glutamate <=> L-Glutamate  (cytosol)
   Genes: murI

47. Myo-inositol 1-phosphatase, EC 3.1.3.25
   H2O + 1D-myo-Inositol 1-phosphate => Myo-Inositol + Phosphate  (cytosol)
   Genes: CSTAT_RS05040 or CSTAT_RS09630 or CSTAT_RS05870

48. Murein polymerizing transglycosylase
   2 Undecaprenyl-diphospho-N-acetylmuramoyl-(N-acetylglucosamine)-L-ala-D-glu-meso-2,6-diaminopimeloyl-D-ala-D-ala => 2 H+ + Two linked disacharide pentapeptide murein units (uncrosslinked, middle of chain) + 2 Undecaprenyl diphosphate  (extracellular space)
   Genes: WP_075722241.1

49. Murein crosslinking transpeptidase 1A:(A2pm->D-ala) (periplasm)
   Two linked disacharide pentapeptide murein units (uncrosslinked, middle of chain) => D-Alanine + Two disacharide linked murein units, pentapeptide crosslinked tetrapeptide (A2pm->D-ala) (middle of chain)  (extracellular space)
   Genes: WP_075722241.1

50. Murein crosslinking transpeptidase 1B:(A2pm->A2pm) (periplasm)
   Two linked disacharide pentapeptide murein units (uncrosslinked, middle of chain) => D-Alanyl-D-alanine + Two disacharide linked murein units, pentapeptide corsslinked tripeptide (A2pm->A2pm) (middle of chain)  (extracellular space)
   Genes: WP_075722241.1

51. Murein polymerizing transglycosylase 2 (three linked units)
   Two linked disacharide pentapeptide murein units (uncrosslinked, middle of chain) + Undecaprenyl-diphospho-N-acetylmuramoyl-(N-acetylglucosamine)-L-ala-D-glu-meso-2,6-diaminopimeloyl-D-ala-D-ala => H+ + Three linked disacharide pentapeptide murein units (uncrosslinked, middle of chain) + Undecaprenyl diphosphate  (extracellular space)
   Genes: WP_075722241.1

52. Murein crosslinking transpeptidase 1A:(A2pm->D-ala) (periplasm)
   Three linked disacharide pentapeptide murein units (uncrosslinked, middle of chain) => 2 D-Alanine + Three disacharide linked murein units (pentapeptide crosslinked tetrapeptide (A2pm->D-ala) tetrapeptide corsslinked tetrapeptide (A2pm->D-ala)) (middle of chain)  (extracellular space)
   Genes: WP_075722241.1

53. Undecaprenyl-diphosphatase
   H2O + Undecaprenyl diphosphate => H+ + Phosphate + Undecaprenyl phosphate  (cytosol)
   Genes: CSTAT_RS06550

54. Undecaprenol-phosphate galactosephosphotransferase
   2 H+ + Undecaprenyl phosphate + UDPgalactose => UMP + Undecaprenyl diphosphate galactose  (cytosol)

55. GDP-mannose phyrophosphatase, EC 3.6.1.21
   GDP-D-mannose + H2O => GMP + 2 H+ + D-Mannose 1-phosphate  (cytosol)

56. Mannose-1-phosphate guanylyltransferase (GDP), EC 2.7.7.22
   GDP + H+ + D-Mannose 1-phosphate => GDP-D-mannose + Phosphate  (cytosol)
   Genes: manB

Subsystem: Cell Envelope Biosynthesis